Adenosylcobalamin biosynthesis in Streptomyces albireticuli

Class: Cofactor biosynthesis. Proteins placed by automatic annotation (unreviewed entries).

Sub-pathway: cob(II)yrinate a,c-diamide from precorrin-2 (aerobic route)
Step 9 of 10: hydrogenobyrinic acid a,c-diamide synthase (glutamine-hydrolyzing) (EC 6.3.5.9). Genes: cobB (CK936_35245, A0A2A2CZ56)
  hydrogenobyrinate + 2 L-glutamine + 2 ATP + 2 H2O = hydrogenobyrinate a,c-diamide + 2 L-glutamate + 2 ADP + 2 phosphate + 2 H(+) [RHEA:12544]

Sub-pathway: cob(II)yrinate a,c-diamide from sirohydrochlorin (anaerobic route)
Step 6 of 10: cobalt-precorrin-5B (C(1))-methyltransferase (EC 2.1.1.195). Genes: cbiD (CK936_03765, A0A2A2DFH5)
  Co-precorrin-5B + S-adenosyl-L-methionine = Co-precorrin-6A + S-adenosyl-L-homocysteine [RHEA:26285]

Sub-pathway: adenosylcobalamin from cob(II)yrinate a,c-diamide
Step 2 of 7: corrinoid adenosyltransferase (EC 2.5.1.17). Genes: CK936_21985 (A0A2A2D5R4)
  2 cob(II)alamin + reduced [electron-transfer flavoprotein] + 2 ATP = 2 adenosylcob(III)alamin + 2 triphosphate + oxidized [electron-transfer flavoprotein] + 3 H(+) [RHEA:28671]
  2 cob(II)yrinate a,c diamide + reduced [electron-transfer flavoprotein] + 2 ATP = 2 adenosylcob(III)yrinate a,c-diamide + 2 triphosphate + oxidized [electron-transfer flavoprotein] + 3 H(+) [RHEA:11528]
Step 5 of 7: adenosylcobinamide-phosphate guanylyltransferase (EC 2.7.7.62); adenosylcobinamide kinase (EC 2.7.1.156). Genes: CK936_03945 (A0A2A2DF80)
  adenosylcob(III)inamide phosphate + GTP + H(+) = adenosylcob(III)inamide-GDP + diphosphate [RHEA:22712]
  adenosylcob(III)inamide + GTP = adenosylcob(III)inamide phosphate + GDP + H(+) [RHEA:15765]
  adenosylcob(III)inamide + ATP = adenosylcob(III)inamide phosphate + ADP + H(+) [RHEA:15769]
Step 7 of 7: adenosylcobinamide-GDP ribazoletransferase (EC 2.7.8.26). Genes: cobS (CK936_03920, A0A2A2DFD7)
  alpha-ribazole 5'-phosphate + adenosylcob(III)inamide-GDP = adenosylcob(III)alamin 5'-phosphate + GMP + H(+) [RHEA:23560]
  alpha-ribazole + adenosylcob(III)inamide-GDP = adenosylcob(III)alamin + GMP + H(+) [RHEA:16049]

Not placed at a step:
Other members. Genes: cobD (CK936_35265, A0A2A2CVZ5), cobM (CK936_12515, A0A2A2D7V2), cbiE (CK936_17735, A0A2A2D879), CK936_12510 (A0A2A2DAU1), cobH (CK936_03740, A0A2A2DCL1), CK936_03745 (A0A2A2DFN2), CK936_03760 (A0A2A2DG21)
